Pathway: Phosphotransferase system (PTS) - Streptomyces prasinus
KEGG pathway spra02060
Organism: Streptomyces prasinus (Prokaryotes > Bacteria > Actinomycetota > Streptomyces)
Derived from the reference map by orthology, which does not show that the pathway is active here.
Class: Environmental Information Processing > Membrane transport

## Interactions and regulation (reference wiring, genes placed by orthology)
  ptsP activates CP972_26360 [ptsH] by phosphorylation.
  CP972_26360 [ptsH] activates CP972_06050 [crr] and CP972_13885 [nagE]/CP972_13895 [nagE] by phosphorylation.
  CP972_06050 [crr] is linked to D-Glucose 6-phosphate (relation type not given).
  CP972_13885 [nagE]/CP972_13895 [nagE] is linked to N-Acetyl-D-glucosamine 6-phosphate (relation type not given).
  CP972_06050 [crr] is linked to Maltose 6'-phosphate/D-Glucose 6-phosphate (relation type not given).
  CP972_06050 [crr] is linked to Arbutin 6-phosphate/Salicin 6-phosphate/6-Phospho-beta-D-glucosyl-(1,4)-D-glucose (relation type not given).
  CP972_06050 [crr] is linked to N-Acetylmuramic acid 6-phosphate (relation type not given).
  CP972_06050 [crr] is linked to alpha,alpha'-Trehalose 6-phosphate (relation type not given).
  CP972_26360 [ptsH] activates CP972_15310 [fruA] by phosphorylation.
  D-Glucose is linked to CP972_06050 [crr] (relation type not given).
  pfkB is linked to beta-D-Fructose 1,6-bisphosphate (relation type not given).
  N-Acetyl-D-glucosamine is linked to CP972_13885 [nagE]/CP972_13895 [nagE] (relation type not given).
  Maltose/D-Glucose is linked to CP972_06050 [crr] (relation type not given).
  Arbutin/Salicin/Cellobiose is linked to CP972_06050 [crr] (relation type not given).
  alpha,alpha-Trehalose is linked to CP972_06050 [crr] (relation type not given).
  N-Acetylmuramate is linked to CP972_06050 [crr] (relation type not given).

## Genes
  ptsP (CP972_06055): phosphoenolpyruvate--protein phosphotransferase [K08483; EC 2.7.3.9]
  CP972_26360: HPr family phosphocarrier protein [K02784]
  CP972_06050: PTS glucose transporter subunit IIA [K02777; EC 2.7.1.-]
  CP972_13885: PTS lactose transporter subunit IIC [K02804; EC 2.7.1.193]
  CP972_13895: PTS lactose transporter subunit IIC [K02804; EC 2.7.1.193]
  CP972_15310: PTS lactose transporter subunit IIC [K02770; EC 2.7.1.202]
  pfkB (CP972_15315): 1-phosphofructokinase [K00882; EC 2.7.1.56]
